Organism: Pedobacter hartonius. Proteins placed by automatic annotation (unreviewed entries).

Sub-pathway: L-glutamate from L-proline
Step 2 of 2: L-glutamate gamma-semialdehyde dehydrogenase (EC 1.2.1.88). Genes: SAMN05443550_10271 (A0A1H3YPI0)
  L-glutamate 5-semialdehyde + NAD(+) + H2O = L-glutamate + NADH + 2 H(+) [RHEA:30235]

Pathway: L-proline degradation into L-glutamate (amino-acid degradation) in Pedobacter hartonius.
